L-alanine degradation via transaminase pathway in Perca flavescens

Class: Amino-acid degradation. Proteins placed by automatic annotation (unreviewed entries).

Sub-pathway: pyruvate from L-alanine
Step 1 of 1: alanine transaminase (EC 2.6.1.2). Genes: EPR50_G00223500 (A0A484C8A5), EPR50_G00126680 (A0A484CQL2), EPR50_G00102960 (A0A484D0U7)
  L-alanine + 2-oxoglutarate = pyruvate + L-glutamate [RHEA:19453]
